# Vesicle trafficking > exocytic trafficking > secretory vesicle trafficking > ECHIDNA-YIP trafficking complex > component YIP5

Organism: Pisum sativum
Source: MapMan bin assignment (PLAZA 5.0)

Genes assigned to this bin (1):
- Psat3g010720

Identifier: 22.5.3.2.3
Parent bin: Vesicle trafficking > exocytic trafficking > secretory vesicle trafficking > ECHIDNA-YIP trafficking complex
